Regulon: LOC103340617 targets
Species: Prunus mume
Database: PlantRegMap
Product: Integrase-type DNA-binding superfamily protein
Method: promoter scan with the factor's binding motif, no further support

Genes with the motif in their promoter (572):
LOC103318576, LOC103318678, LOC103318706, LOC103318749, LOC103318795, LOC103318856, LOC103318874, LOC103319014, LOC103319212, LOC103319225, LOC103319256, LOC103319293, LOC103319300, LOC103319343, LOC103319344, LOC103319413, LOC103319431, LOC103319446, LOC103319530, LOC103319599, LOC103319631, LOC103319635, LOC103319733, LOC103319795, LOC103319814,
LOC103319840, LOC103319860, LOC103319898, LOC103319972, LOC103320031, LOC103320072, LOC103320073, LOC103320135, LOC103320230, LOC103320400, LOC103320406, LOC103320414, LOC103320416, LOC103320420, LOC103320507, LOC103320609, LOC103320706, LOC103320741, LOC103320751, LOC103320794, LOC103320832, LOC103320877, LOC103320879, LOC103320930, LOC103320992,
LOC103321012, LOC103321115, LOC103321118, LOC103321144, LOC103321145, LOC103321173, LOC103321183, LOC103321267, LOC103321313, LOC103321348, LOC103321381, LOC103321418, LOC103321483, LOC103321498, LOC103321583, LOC103321590, LOC103321621, LOC103321660, LOC103321698, LOC103321761, LOC103321783, LOC103321804, LOC103321806, LOC103321809, LOC103321864,
LOC103321876, LOC103321902, LOC103321976, LOC103322016, LOC103322040, LOC103322086, LOC103322121, LOC103322143, LOC103322164, LOC103322174, LOC103322195, LOC103322240, LOC103322305, LOC103322346, LOC103322512, LOC103322569, LOC103322659, LOC103322663, LOC103322692, LOC103322730, LOC103322771, LOC103322809, LOC103322861, LOC103322870, LOC103322880,
LOC103322920, LOC103322925, LOC103322930, LOC103323067, LOC103323186, LOC103323242, LOC103323310, LOC103323334, LOC103323372, LOC103323373, LOC103323432, LOC103323495, LOC103323564, LOC103323680, LOC103323686, LOC103323698, LOC103323772, LOC103323785, LOC103323808, LOC103323813, LOC103323856, LOC103323861, LOC103323921, LOC103323952, LOC103323966,
LOC103324095, LOC103324190, LOC103324193, LOC103324319, LOC103324362, LOC103324390, LOC103324489, LOC103324532, LOC103324556, LOC103324572, LOC103324580, LOC103324591, LOC103324595, LOC103324643, LOC103324771, LOC103324782, LOC103324799, LOC103324813, LOC103324825, LOC103324830, LOC103324873, LOC103324894, LOC103324913, LOC103324923, LOC103324992,
LOC103325013, LOC103325048, LOC103325134, LOC103325218, LOC103325241, LOC103325257, LOC103325298, LOC103325307, LOC103325355, LOC103325396, LOC103325543, LOC103325563, LOC103325586, LOC103325642, LOC103325646, LOC103325885, LOC103325899, LOC103326061, LOC103326088, LOC103326278, LOC103326285, LOC103326312, LOC103326337, LOC103326370, LOC103326433,
LOC103326436, LOC103326525, LOC103326527, LOC103326730, LOC103326742, LOC103326744, LOC103326871, LOC103326894, LOC103326909, LOC103326910, LOC103326968, LOC103326976, LOC103327009, LOC103327047, LOC103327074, LOC103327075, LOC103327099, LOC103327110, LOC103327142, LOC103327254, LOC103327267, LOC103327273, LOC103327276, LOC103327318, LOC103327330,
LOC103327332, LOC103327380, LOC103327403, LOC103327404, LOC103327437, LOC103327560, LOC103327589, LOC103327635, LOC103327667, LOC103327678, LOC103327751, LOC103327811, LOC103327834, LOC103327847, LOC103327849, LOC103327927, LOC103327940, LOC103328021, LOC103328024, LOC103328075, LOC103328158, LOC103328159, LOC103328164, LOC103328250, LOC103328274,
LOC103328635, LOC103328657, LOC103328669, LOC103328688, LOC103328745, LOC103328796, LOC103328954, LOC103328972, LOC103329020, LOC103329025, LOC103329048, LOC103329071, LOC103329139, LOC103329148, LOC103329235, LOC103329407, LOC103329531, LOC103329664, LOC103329691, LOC103329865, LOC103329870, LOC103329885, LOC103329911, LOC103330027, LOC103330145,
LOC103330231, LOC103330244, LOC103330279, LOC103330290, LOC103330473, LOC103330506, LOC103330557, LOC103330577, LOC103330619, LOC103330711, LOC103330722, LOC103330737, LOC103330849, LOC103330852, LOC103330895, LOC103330900, LOC103330901, LOC103330921, LOC103331117, LOC103331200, LOC103331203, LOC103331205, LOC103331210, LOC103331211, LOC103331314,
LOC103331473, LOC103331567, LOC103331570, LOC103331621, LOC103331736, LOC103331857, LOC103331921, LOC103331945, LOC103332016, LOC103332018, LOC103332024, LOC103332031, LOC103332053, LOC103332124, LOC103332145, LOC103332188, LOC103332237, LOC103332248, LOC103332317, LOC103332322, LOC103332527, LOC103332540, LOC103332638, LOC103332822, LOC103332831,
LOC103332832, LOC103332865, LOC103332934, LOC103333055, LOC103333079, LOC103333093, LOC103333145, LOC103333160, LOC103333171, LOC103333190, LOC103333256, LOC103333286, LOC103333287, LOC103333330, LOC103333350, LOC103333387, LOC103333473, LOC103333535, LOC103333566, LOC103333568, LOC103333627, LOC103333696, LOC103333726, LOC103333811, LOC103333863,
LOC103333924, LOC103333930, LOC103333935, LOC103334044, LOC103334081, LOC103334123, LOC103334131, LOC103334133, LOC103334135, LOC103334151, LOC103334213, LOC103334311, LOC103334349, LOC103334454, LOC103334487, LOC103334505, LOC103334530, LOC103334566, LOC103334630, LOC103334633, LOC103334675, LOC103334689, LOC103334819, LOC103334873, LOC103334899,
LOC103334902, LOC103334976, LOC103334984, LOC103335038, LOC103335215, LOC103335216, LOC103335238, LOC103335293, LOC103335358, LOC103335384, LOC103335604, LOC103335635, LOC103335770, LOC103335800, LOC103335805, LOC103335898, LOC103335947, LOC103335994, LOC103336033, LOC103336073, LOC103336230, LOC103336234, LOC103336368, LOC103336540, LOC103336591,
LOC103336593, LOC103336714, LOC103336753, LOC103336767, LOC103336790, LOC103336797, LOC103336811, LOC103336825, LOC103336844, LOC103336957, LOC103336962, LOC103336982, LOC103336986, LOC103336988, LOC103337017, LOC103337022, LOC103337165, LOC103337196, LOC103337224, LOC103337279, LOC103337351, LOC103337435, LOC103337633, LOC103337673, LOC103337742,
LOC103337961, LOC103337988, LOC103337992, LOC103338023, LOC103338240, LOC103338269, LOC103338317, LOC103338346, LOC103338351, LOC103338382, LOC103338387, LOC103338407, LOC103338411, LOC103338535, LOC103338619, LOC103338716, LOC103338744, LOC103338764, LOC103338870, LOC103338958, LOC103339021, LOC103339042, LOC103339053, LOC103339107, LOC103339116,
LOC103339121, LOC103339292, LOC103339302, LOC103339424, LOC103339475, LOC103339541, LOC103339575, LOC103339581, LOC103339617, LOC103339716, LOC103339831, LOC103339835, LOC103339842, LOC103339881, LOC103339888, LOC103339904, LOC103339914, LOC103339978, LOC103340034, LOC103340066, LOC103340083, LOC103340179, LOC103340193, LOC103340205, LOC103340223,
LOC103340257, LOC103340271, LOC103340297, LOC103340312, LOC103340321, LOC103340323, LOC103340354, LOC103340368, LOC103340494, LOC103340531, LOC103340541, LOC103340558, LOC103340566, LOC103340582, LOC103340594, LOC103340624, LOC103340645, LOC103340706, LOC103340777, LOC103340839, LOC103340930, LOC103340939, LOC103341070, LOC103341117, LOC103341131,
LOC103341248, LOC103341262, LOC103341287, LOC103341303, LOC103341438, LOC103341530, LOC103341571, LOC103341635, LOC103341643, LOC103341722, LOC103341784, LOC103341867, LOC103341895, LOC103341908, LOC103341984, LOC103341992, LOC103341994, LOC103342000, LOC103342125, LOC103342153, LOC103342197, LOC103342241, LOC103342242, LOC103342260, LOC103342342,
LOC103342362, LOC103342421, LOC103342465, LOC103342638, LOC103342669, LOC103342672, LOC103342809, LOC103342868, LOC103342974, LOC103343328, LOC103343555, LOC103343559, LOC103343576, LOC103343643, LOC103343695, LOC103343697, LOC103343814, LOC103343859, LOC103343957, LOC103344009, LOC103344024, LOC103344065, LOC103344097, LOC103344111, LOC103344436,
LOC103344552, LOC103344619, LOC107880072, LOC107880104, LOC107880114, LOC107880126, LOC107880132, LOC107880276, LOC107880310, LOC107880363, LOC107880367, LOC107880513, LOC107880514, LOC107880521, LOC107880525, LOC107880547, LOC107880645, LOC107880658, LOC107880709, LOC107880727, LOC107880777, LOC107880781, LOC107880813, LOC107880828, LOC107880882,
LOC107880903, LOC107880904, LOC107881002, LOC107881017, LOC107881127, LOC107881172, LOC107881191, LOC107881196, LOC107881335, LOC107881465, LOC107881611, LOC107881744, LOC107881758, LOC107881806, LOC107881902, LOC107882097, TRNAA-UGC, TRNAC-GCA, TRNAF-GAA, TRNAN-GUU, TRNAV-AAC, TRNAV-CAC
